Amino acids and related molecules in Acidothermus cellulolyticus 11B 11B ATCC 43068
Subsystem of EMBL GEMs Acidothermus cellulolyticus 11B 11B ATCC 43068, a genome-scale metabolic model of Acidothermus cellulolyticus 11B 11B ATCC 43068. It holds 5 reactions and 3 genes.
The model file names no subsystems; reactions are grouped by the subsystem or pathway that their identifiers have in BiGG, VMH, KEGG or MetaCyc, so a group may be only a fragment of its pathway.

reaction | equation | compartment | EC | gene rule | PMID
DHAD3: Dihydroxy acid dehydratase  2 3 dihydroxy 3 methylpentanoate | (R)-2,3-Dihydroxy-3-methylpentanoate => H2O + R 2 Oxo 3 methylpentanoate | cytosol | - | WP_011719270.1 | -
ILEDHr: Isoleucine dehydrogenase | H2O + L-Isoleucine + NAD+ <=> H+ + NADH + Ammonium + R 2 Oxo 3 methylpentanoate | cytosol | 1.4.1.20, 1.4.1.9 | - | -
ORNTA_1: Ornithine transaminase | 2-Oxoglutarate + L Ornithine => L-Glutamate + L-Glutamate 5-semialdehyde | cytosol | 2.6.1.13 | WP_011719291.1 | -
SHSL3: O succinylhomoserine lyase  methanethiol | O-Succinyl-L-homoserine + Methanethiol => H+ + L-Methionine + Succinate | cytosol | 4.2.99.9 | - | -
TRPAS1: Tryptophanase  L cysteine | L-Cysteine + H2O => H+ + Hydrogen sulfide + Ammonium + Pyruvate | cytosol | 4.4.1.1, 4.4.1.28, 4.4.1.8 | WP_011720260.1 | -

Genes: WP_011719270.1, WP_011719291.1, WP_011720260.1